DUMP biosynthesis in Hymenobacter aquaticus

Class: Pyrimidine metabolism. Proteins placed by automatic annotation (unreviewed entries).

Sub-pathway: dUMP from dCTP (dUTP route)
Step 2 of 2: dUTP diphosphatase (EC 3.6.1.23). Genes: dut (E5K00_16020, A0A4Z0PWX3)
  dUTP + H2O = dUMP + diphosphate + H(+) [RHEA:10248]
